FAD biosynthesis in Treponema denticola ATCC 35405

Class: Cofactor biosynthesis. Proteins placed by automatic annotation (unreviewed entries).

Sub-pathway: FAD from FMN
Step 1 of 1: FAD synthase (EC 2.7.7.2). Genes: TDE_1039 (Q73NW3)
  FMN + ATP + H(+) = FAD + diphosphate [RHEA:17237]
Step 1 of 1: FAD synthase (EC 2.7.7.2); riboflavin kinase (EC 2.7.1.26). Genes: TDE_0073 (Q73RL5)
  FMN + ATP + H(+) = FAD + diphosphate [RHEA:17237]
  riboflavin + ATP = FMN + ADP + H(+) [RHEA:14357]
